Receptor: PLXNA4
Organism: Canis lupus familiaris

Ligands in cell-cell communication lists:
1. CLU (Clusterin): listed by ConnectomeDB2025; inferred from the human pair; PMID 27378688
2. SEMA3A: listed by ConnectomeDB2025; inferred from the human pair; PMID 15721238, 19020035, 25335892, 26633812, 33503438
3. SEMA3B: listed by ConnectomeDB2025; inferred from the human pair; PMID 25335892
4. SEMA3C: listed by ConnectomeDB2025; inferred from the human pair; PMID 29661844
5. SEMA3G: listed by ConnectomeDB2025; inferred from the human pair; PMID 32365351
6. SEMA6A: listed by ConnectomeDB2025; inferred from the human pair; PMID 15814794, 20606624
7. SEMA6B: listed by ConnectomeDB2025; inferred from the human pair; PMID 15814794, 26633812
8. SEMA6D: listed by ConnectomeDB2025; inferred from the human pair; PMID 14977921